A KEGG organism pathway
Organism: Paenarthrobacter sp. GOM3 (Prokaryotes > Bacteria > Actinomycetota > Paenarthrobacter)
Genes are placed on KEGG's reference pathway by orthology. The organism may not use every step.

Reaction sequence 1 (genes listed for only part of it)
(1) D-Glucose 1-phosphate => ADP-glucose. ATP + D-Glucose 1-phosphate <=> Diphosphate + ADP-glucose (R00948, EC 2.7.7.27). Catalysed by glucose-1-phosphate adenylyltransferase: glgC (IRJ34_10795).
(2) ADP-glucose => Amylose. Reaction R02421. No gene is listed for this step.
(3) Amylose <=> Starch (R02110, EC 2.4.1.18). Catalysed by 1,4-alpha-glucan branching enzyme: IRJ34_04100.
(4) Starch => Maltodextrin. Starch + n H2O <=> (n+1) Maltodextrin (R11261, EC 3.2.1.68). Catalysed by isoamylase: glgX (IRJ34_14510).
(5) Maltodextrin <=> 1-alpha-D-[(1->4)-alpha-D-Glucosyl](n-1)-alpha-D-glucopyranoside (R01824, EC 5.4.99.15). Catalysed by (1->4)-alpha-D-glucan 1-alpha-D-glucosylmutase: treY (IRJ34_14505).
(6) 1-alpha-D-[(1->4)-alpha-D-Glucosyl](n-1)-alpha-D-glucopyranoside => alpha,alpha-Trehalose. 1-alpha-D-[(1->4)-alpha-D-Glucosyl](n-1)-alpha-D-glucopyranoside + H2O <=> alpha,alpha-Trehalose + Maltodextrin (R11256, EC 3.2.1.141). Catalysed by maltooligosyltrehalose trehalohydrolase: treZ (IRJ34_14500).

Reaction sequence 2
(1) Starch => D-Glucose 1-phosphate. Starch + Orthophosphate <=> Amylose + D-Glucose 1-phosphate (R02111, EC 2.4.1.1). Catalysed by glycogen phosphorylase: glgP (IRJ34_04085); glycogen debranching enzyme: glgX (IRJ34_04070).
(2) D-Glucose 1-phosphate <=> D-Glucose 6-phosphate (R08639, EC 5.4.2.2). Catalysed by phosphoglucomutase: pgm (IRJ34_00395).

Further reactions
- D-Glucose 1-phosphate => UDP-glucose. UTP + D-Glucose 1-phosphate <=> Diphosphate + UDP-glucose (R00289, EC 2.7.7.9). Catalysed by UTP--glucose-1-phosphate uridylyltransferase: galU (IRJ34_14320).
- D-Glucose => D-Glucose 6-phosphate. ATP + D-Glucose <=> ADP + D-Glucose 6-phosphate (R00299, EC 2.7.1.2). Catalysed by glucokinase: IRJ34_03760, IRJ34_07005, IRJ34_08450.
- alpha,alpha-Trehalose => D-Glucose + beta-D-Glucose 1-phosphate. alpha,alpha-Trehalose + Orthophosphate <=> D-Glucose + beta-D-Glucose 1-phosphate (R02727, EC 2.4.1.64). Catalysed by alpha,alpha-trehalose phosphorylase: IRJ34_01390.
- D-Glucose 6-phosphate <=> D-Fructose 6-phosphate (R00771, EC 5.3.1.9). Catalysed by glucose-6-phosphate isomerase: IRJ34_10575.
- UDP-glucose + D-Glucose 6-phosphate => alpha,alpha'-Trehalose 6-phosphate. UDP-glucose + alpha-D-Glucose 6-phosphate <=> UDP + alpha,alpha'-Trehalose 6-phosphate (R02737, EC 2.4.1.15). Catalysed by trehalose 6-phosphate synthase: IRJ34_04220.
- alpha,alpha'-Trehalose 6-phosphate => alpha,alpha-Trehalose. alpha,alpha'-Trehalose 6-phosphate + H2O <=> alpha,alpha-Trehalose + Orthophosphate (R02778, EC 3.1.3.12). Catalysed by trehalose 6-phosphate phosphatase: otsB (IRJ34_04215).
- D-Glucose 1-phosphate + ADP-glucose => alpha-Maltose 1-phosphate. ADP-glucose + D-Glucose 1-phosphate <=> ADP + alpha-Maltose 1-phosphate (R11530, EC 2.4.1.342). Catalysed by alpha-maltose-1-phosphate synthase: glgA (IRJ34_10800).
- alpha-Maltose 1-phosphate => Amylose. alpha-Maltose 1-phosphate + Amylose(n) <=> Orthophosphate + Amylose(n+2) (R09994, EC 2.4.99.16). Catalysed by starch synthase (maltosyl-transferring): IRJ34_04090.
- Cellobiose => D-Glucose. Cellobiose + H2O <=> 2 D-Glucose (R00306, EC 3.2.1.21). Catalysed by beta-glucosidase: IRJ34_02785; beta-glucosidase: IRJ34_09420, IRJ34_14780.
- 6-Phospho-beta-D-glucosyl-(1,4)-D-glucose => D-Glucose 6-phosphate + D-Glucose. 6-Phospho-beta-D-glucosyl-(1,4)-D-glucose + H2O <=> D-Glucose + D-Glucose 6-phosphate (R00839, EC 3.2.1.86). Catalysed by 6-phospho-beta-glucosidase: IRJ34_02430, IRJ34_14470.
- Cellodextrin => Cellobiose + D-Glucose. Cellodextrin + (n-2) H2O <=> (n-2) D-Glucose + Cellobiose (R02887, EC 3.2.1.21). Catalysed by beta-glucosidase: IRJ34_02785; beta-glucosidase: IRJ34_09420, IRJ34_14780.
- Starch <=> Dextrin + Maltose (R02112, EC 3.2.1.1). Catalysed by maltose alpha-D-glucosyltransferase / alpha-amylase: treS (IRJ34_04095).
- Maltose => D-Glucose. Maltose + H2O <=> 2 D-Glucose (R00028, EC 3.2.1.20). Catalysed by alpha-glucosidase: IRJ34_04135, IRJ34_15075.
- Maltose <=> alpha,alpha-Trehalose (R01557, EC 5.4.99.16). Catalysed by maltose alpha-D-glucosyltransferase / alpha-amylase: treS.
- Maltodextrin => Maltose. Maltodextrin + H2O <=> Maltose (R11262, EC 3.2.1.1). Catalysed by maltose alpha-D-glucosyltransferase / alpha-amylase: treS.
- Sucrose => D-Glucose + D-Fructose. Sucrose + H2O <=> D-Fructose + D-Glucose (R00801, EC 3.2.1.20, 3.2.1.26). Catalysed by alpha-glucosidase: IRJ34_04135, IRJ34_15075; beta-fructofuranosidase: IRJ34_04340, IRJ34_09735, IRJ34_15630.
- D-Fructose => D-Fructose 6-phosphate. ATP + D-Fructose <=> ADP + D-Fructose 6-phosphate (R00760, EC 2.7.1.4). Catalysed by fructokinase: IRJ34_00285, IRJ34_01805, IRJ34_03000, IRJ34_09725.
- Sucrose 6-phosphate => D-Fructose + D-Glucose 6-phosphate. Sucrose 6-phosphate + H2O <=> D-Fructose + D-Glucose 6-phosphate (R03921, EC 3.2.1.26). Catalysed by beta-fructofuranosidase: IRJ34_04340, IRJ34_09735, IRJ34_15630.
- Sucrose => Levan + D-Glucose. D-Glucose + Levan <=> Sucrose + Levan (R05140, EC 2.4.1.10). Catalysed by levansucrase: IRJ34_06670.
- Levan => Levanbiose. Levan + H2O <=> Levan + Levanbiose (R10784, EC 3.2.1.64). Catalysed by levanbiose-producing levanase: IRJ34_09730.
- beta-D-Glucoside => D-Glucose. beta-D-Glucoside + H2O <=> D-Glucose + ROH (R03527, EC 3.2.1.21). Catalysed by beta-glucosidase: IRJ34_02785; beta-glucosidase: IRJ34_09420, IRJ34_14780.

This pathway is Starch and sucrose metabolism - Paenarthrobacter sp. GOM3.
KEGG pathway pago00500
Class: Metabolism > Carbohydrate metabolism
